# BGIOSGA004719 targets (part 3 of 5)

Organism: Oryza sativa Indica Group
Source: PlantRegMap
Method: promoter scan with the factor's binding motif, no further support

Genes with the motif in their promoter, continued:
BGIOSGA023395, BGIOSGA034371, BGIOSGA018009, BGIOSGA040607, BGIOSGA025936, BGIOSGA031776, BGIOSGA000520, BGIOSGA003139, BGIOSGA009691, BGIOSGA018728, BGIOSGA016158, BGIOSGA028336, BGIOSGA037909, BGIOSGA011447, BGIOSGA013484, BGIOSGA031670, BGIOSGA021199, BGIOSGA007716, BGIOSGA030356, BGIOSGA030764, BGIOSGA002329, BGIOSGA025745, BGIOSGA031995, BGIOSGA010629, BGIOSGA015983,
BGIOSGA023080, BGIOSGA021622, BGIOSGA021133, BGIOSGA017443, BGIOSGA021752, BGIOSGA029187, BGIOSGA002516, BGIOSGA004414, BGIOSGA023451, BGIOSGA012834, BGIOSGA026380, BGIOSGA019437, BGIOSGA026836, BGIOSGA014505, BGIOSGA026097, BGIOSGA018946, BGIOSGA009059, BGIOSGA006133, BGIOSGA031558, BGIOSGA016858, BGIOSGA028503, BGIOSGA003848, BGIOSGA001244, BGIOSGA019914, BGIOSGA037097,
BGIOSGA014556, BGIOSGA026299, BGIOSGA039144, BGIOSGA003526, BGIOSGA032899, BGIOSGA034431, BGIOSGA033749, BGIOSGA022748, BGIOSGA023812, BGIOSGA019495, BGIOSGA029690, BGIOSGA000484, BGIOSGA032256, BGIOSGA037170, BGIOSGA022928, BGIOSGA013093, BGIOSGA025538, BGIOSGA010509, BGIOSGA015911, BGIOSGA028937, BGIOSGA021174, BGIOSGA008787, BGIOSGA022257, BGIOSGA035413, BGIOSGA012614,
BGIOSGA016637, BGIOSGA017236, BGIOSGA018794, BGIOSGA037857, BGIOSGA022688, BGIOSGA005192, BGIOSGA023491, BGIOSGA006237, BGIOSGA017107, BGIOSGA016281, BGIOSGA035759, BGIOSGA033402, BGIOSGA005753, BGIOSGA002709, BGIOSGA002287, BGIOSGA006132, BGIOSGA012262, BGIOSGA023866, BGIOSGA023246, BGIOSGA036739, BGIOSGA009808, BGIOSGA023899, BGIOSGA011775, BGIOSGA007937, BGIOSGA026953,
BGIOSGA011890, BGIOSGA007834, BGIOSGA036855, BGIOSGA028807, BGIOSGA011726, BGIOSGA033857, BGIOSGA006443, BGIOSGA007556, BGIOSGA026039, BGIOSGA022628, BGIOSGA003680, BGIOSGA006963, BGIOSGA023244, BGIOSGA024668, BGIOSGA008207, BGIOSGA003165, BGIOSGA004404, BGIOSGA001900, BGIOSGA027500, BGIOSGA018156, BGIOSGA002196, BGIOSGA003371, BGIOSGA003822, BGIOSGA000059, BGIOSGA032457,
BGIOSGA027712, BGIOSGA002250, BGIOSGA031389, BGIOSGA036629, BGIOSGA007284, BGIOSGA037070, BGIOSGA017484, BGIOSGA026923, BGIOSGA037198, BGIOSGA011006, BGIOSGA038663, BGIOSGA009506, BGIOSGA033395, BGIOSGA013090, BGIOSGA029396, BGIOSGA032912, BGIOSGA039561, BGIOSGA025992, BGIOSGA018269, BGIOSGA009789, BGIOSGA021062, BGIOSGA003163, BGIOSGA021694, BGIOSGA017545, BGIOSGA015835,
BGIOSGA024582, BGIOSGA030345, BGIOSGA023377, BGIOSGA014822, BGIOSGA025689, BGIOSGA008019, BGIOSGA000205, BGIOSGA035398, BGIOSGA004534, BGIOSGA026041, BGIOSGA011386, BGIOSGA033035, BGIOSGA039979, BGIOSGA025671, BGIOSGA019258, BGIOSGA005992, BGIOSGA033988, BGIOSGA009918, BGIOSGA001310, BGIOSGA032767, BGIOSGA007247, BGIOSGA006376, BGIOSGA017575, BGIOSGA020039, BGIOSGA001731,
BGIOSGA040364, BGIOSGA012141, BGIOSGA003505, BGIOSGA020313, BGIOSGA023968, BGIOSGA003805, BGIOSGA025219, BGIOSGA026544, BGIOSGA034354, BGIOSGA032668, BGIOSGA012367, BGIOSGA019807, BGIOSGA012084, BGIOSGA017376, BGIOSGA001946, BGIOSGA005837, BGIOSGA011648, BGIOSGA028053, BGIOSGA033563, BGIOSGA013067, BGIOSGA009725, BGIOSGA012437, BGIOSGA025739, BGIOSGA008499, BGIOSGA014087,
BGIOSGA006693, BGIOSGA017552, BGIOSGA008943, BGIOSGA023447, BGIOSGA006046, BGIOSGA017675, BGIOSGA032512, BGIOSGA014412, BGIOSGA021180, BGIOSGA010087, BGIOSGA025286, BGIOSGA006646, BGIOSGA037740, BGIOSGA040583, BGIOSGA002879, BGIOSGA020371, BGIOSGA010015, BGIOSGA039630, BGIOSGA038687, BGIOSGA036813, BGIOSGA006637, BGIOSGA037020, BGIOSGA009624, BGIOSGA000242, BGIOSGA007933,
BGIOSGA002194, BGIOSGA026593, BGIOSGA037048, BGIOSGA010127, BGIOSGA003854, BGIOSGA010139, BGIOSGA036400, BGIOSGA000550, BGIOSGA037742, BGIOSGA027061, BGIOSGA013062, BGIOSGA012292, BGIOSGA026027, BGIOSGA035562, BGIOSGA026562, BGIOSGA028087, BGIOSGA016880, BGIOSGA024765, BGIOSGA002032, BGIOSGA026104, BGIOSGA035906, BGIOSGA037887, BGIOSGA012825, BGIOSGA026785, BGIOSGA012407,
BGIOSGA020358, BGIOSGA024955, BGIOSGA025873, BGIOSGA013687, BGIOSGA027606, BGIOSGA037202, BGIOSGA026370, BGIOSGA022759, BGIOSGA039663, BGIOSGA025677, BGIOSGA021295, BGIOSGA014563, BGIOSGA018124, BGIOSGA034484, BGIOSGA027428, BGIOSGA024548, BGIOSGA003587, BGIOSGA033882, BGIOSGA010352, BGIOSGA038137, BGIOSGA031214, BGIOSGA015608, BGIOSGA009675, BGIOSGA021169, BGIOSGA005071,
BGIOSGA006899, BGIOSGA029644, BGIOSGA010345, BGIOSGA039652, BGIOSGA036924, BGIOSGA026887, BGIOSGA000848, BGIOSGA025750, BGIOSGA037888, BGIOSGA025578, BGIOSGA015134, BGIOSGA024663, BGIOSGA011078, BGIOSGA030835, BGIOSGA034775, BGIOSGA004625, BGIOSGA014015, BGIOSGA000028, BGIOSGA013991, BGIOSGA002380, BGIOSGA035047, BGIOSGA032764, BGIOSGA002882, BGIOSGA003415, BGIOSGA008330,
BGIOSGA034679, BGIOSGA014672, BGIOSGA016289, BGIOSGA035176, BGIOSGA012470, BGIOSGA028488, BGIOSGA016809, BGIOSGA011694, BGIOSGA028970, BGIOSGA003085, BGIOSGA026205, BGIOSGA035515, BGIOSGA012719, BGIOSGA008092, BGIOSGA002232, BGIOSGA021216, BGIOSGA032060, BGIOSGA024628, BGIOSGA024802, BGIOSGA014047, BGIOSGA010528, BGIOSGA025046, BGIOSGA022017, BGIOSGA031756, BGIOSGA015774,
BGIOSGA011365, BGIOSGA035831, BGIOSGA004826, BGIOSGA015078, BGIOSGA005502, BGIOSGA020242, BGIOSGA004335, BGIOSGA030467, BGIOSGA005911, BGIOSGA030830, BGIOSGA020427, BGIOSGA028123, BGIOSGA000312, BGIOSGA029421, BGIOSGA013348, BGIOSGA000713, BGIOSGA028157, BGIOSGA007428, BGIOSGA034440, BGIOSGA019594, BGIOSGA026480, BGIOSGA026955, BGIOSGA037957, BGIOSGA012878, BGIOSGA023930,
BGIOSGA008366, BGIOSGA002431, BGIOSGA022971, BGIOSGA028018, BGIOSGA037215, BGIOSGA015042, BGIOSGA018681, BGIOSGA018821, BGIOSGA012662, BGIOSGA030359, BGIOSGA036438, BGIOSGA006898, BGIOSGA005922, BGIOSGA036196, BGIOSGA017687, BGIOSGA034718, BGIOSGA039504, BGIOSGA019701, BGIOSGA021882, BGIOSGA035518, BGIOSGA014673, BGIOSGA006949, BGIOSGA012310, BGIOSGA031928, BGIOSGA011414,
BGIOSGA026871, BGIOSGA026656, BGIOSGA012994, BGIOSGA037063, BGIOSGA015414, BGIOSGA022386, BGIOSGA002104, BGIOSGA020237, BGIOSGA040705, BGIOSGA009403, BGIOSGA030950, BGIOSGA018002, BGIOSGA019818, BGIOSGA013969, BGIOSGA021098, BGIOSGA023650, BGIOSGA035560, BGIOSGA030075, BGIOSGA024769, BGIOSGA034853, BGIOSGA038973, BGIOSGA015568, BGIOSGA023211, BGIOSGA013039, BGIOSGA029694,
BGIOSGA019480, BGIOSGA015751, BGIOSGA000828, BGIOSGA025819, BGIOSGA028460, BGIOSGA002587, BGIOSGA017758, BGIOSGA008326, BGIOSGA021159, BGIOSGA018783, BGIOSGA011119, BGIOSGA006737, BGIOSGA008822, BGIOSGA039526, BGIOSGA008512, BGIOSGA000958, BGIOSGA031731, BGIOSGA035179, BGIOSGA007872, BGIOSGA020890, BGIOSGA036791, BGIOSGA031782, BGIOSGA026199, BGIOSGA027064, BGIOSGA007751,
BGIOSGA013432, BGIOSGA004645, BGIOSGA031589, BGIOSGA035405, BGIOSGA003791, BGIOSGA021194, BGIOSGA003194, BGIOSGA028826, BGIOSGA000284, BGIOSGA013563, BGIOSGA030855, BGIOSGA018224, BGIOSGA023790, BGIOSGA025765, BGIOSGA037377, BGIOSGA013564, BGIOSGA014547, BGIOSGA011646, BGIOSGA026070, BGIOSGA026024, BGIOSGA007592, BGIOSGA023540, BGIOSGA009501, BGIOSGA028751, BGIOSGA021893,
BGIOSGA015716, BGIOSGA012103, BGIOSGA028576, BGIOSGA009623, BGIOSGA026794, BGIOSGA025172, BGIOSGA008045, BGIOSGA022974, BGIOSGA018773, BGIOSGA015133, BGIOSGA006774, BGIOSGA032692, BGIOSGA016436, BGIOSGA032112, BGIOSGA004986, BGIOSGA013834, BGIOSGA031261, BGIOSGA016505, BGIOSGA018315, BGIOSGA015643, BGIOSGA012615, BGIOSGA036523, BGIOSGA034988, BGIOSGA015052, BGIOSGA024431,
BGIOSGA027073, BGIOSGA012996, BGIOSGA003820, BGIOSGA000728, BGIOSGA009865, BGIOSGA006224, BGIOSGA007259, BGIOSGA004991, BGIOSGA013275, BGIOSGA000581, BGIOSGA035940, BGIOSGA003977, BGIOSGA013738, BGIOSGA035619, BGIOSGA026139, BGIOSGA019566, BGIOSGA033077, BGIOSGA031623, BGIOSGA004171, BGIOSGA003235, BGIOSGA020403, BGIOSGA001226, BGIOSGA021848, BGIOSGA027700, BGIOSGA037089,
BGIOSGA022365, BGIOSGA019365, BGIOSGA028553, BGIOSGA029322, BGIOSGA002609, BGIOSGA031143, BGIOSGA018041, BGIOSGA018284, BGIOSGA003748, BGIOSGA022281, BGIOSGA017591, BGIOSGA012883, BGIOSGA020888, BGIOSGA029107, BGIOSGA013617, BGIOSGA033588, BGIOSGA035274, BGIOSGA007110, BGIOSGA035069, BGIOSGA022936, BGIOSGA005327, BGIOSGA035843, BGIOSGA038326, BGIOSGA032810, BGIOSGA038905,
BGIOSGA004216, BGIOSGA018356, BGIOSGA011229, BGIOSGA020651, BGIOSGA016337, BGIOSGA025727, BGIOSGA008427, BGIOSGA019922, BGIOSGA025369, BGIOSGA003727, BGIOSGA019921, BGIOSGA028734, BGIOSGA023272, BGIOSGA031451, BGIOSGA008414, BGIOSGA006209, BGIOSGA027198, BGIOSGA025588, BGIOSGA019472, BGIOSGA000232, BGIOSGA030037, BGIOSGA035918, BGIOSGA021365, BGIOSGA017692, BGIOSGA027623,
BGIOSGA009676, BGIOSGA023233, BGIOSGA008633, BGIOSGA033821, BGIOSGA037462, BGIOSGA035140, BGIOSGA001928, BGIOSGA003523, BGIOSGA013826, BGIOSGA004970, BGIOSGA028891, BGIOSGA034927, BGIOSGA014951, BGIOSGA018703, BGIOSGA009143, BGIOSGA021011, BGIOSGA017101, BGIOSGA020548, BGIOSGA016349, BGIOSGA024692, BGIOSGA029830, BGIOSGA015144, BGIOSGA011228, BGIOSGA005463, BGIOSGA001021,
BGIOSGA033480, BGIOSGA017863, BGIOSGA012083, BGIOSGA037886, BGIOSGA004907, BGIOSGA011903, BGIOSGA035316, BGIOSGA012473, BGIOSGA022570, BGIOSGA002984, BGIOSGA007204, BGIOSGA009845, BGIOSGA000182, BGIOSGA025834, BGIOSGA007993, BGIOSGA015295, BGIOSGA024885, BGIOSGA029607, BGIOSGA010800, BGIOSGA037455, BGIOSGA027818, BGIOSGA028216, BGIOSGA008856, BGIOSGA026897, BGIOSGA030089,
BGIOSGA020745, BGIOSGA014631, BGIOSGA002900, BGIOSGA032161, BGIOSGA039760, BGIOSGA024227, BGIOSGA026629, BGIOSGA015468, BGIOSGA036778, BGIOSGA010662, BGIOSGA024186, BGIOSGA031449, BGIOSGA011579, BGIOSGA026546, BGIOSGA025026, BGIOSGA028920, BGIOSGA036033, BGIOSGA017741, BGIOSGA032897, BGIOSGA026470, BGIOSGA016159, BGIOSGA020053, BGIOSGA021068, BGIOSGA001642, BGIOSGA029099,
BGIOSGA040620, BGIOSGA017098, BGIOSGA010113, BGIOSGA000813, BGIOSGA005716, BGIOSGA019078, BGIOSGA017600, BGIOSGA018160, BGIOSGA024494, BGIOSGA034192, BGIOSGA008803, BGIOSGA037709, BGIOSGA016344, BGIOSGA003610, BGIOSGA031665, BGIOSGA035462, BGIOSGA025752, BGIOSGA026661, BGIOSGA004814, BGIOSGA025904, BGIOSGA029865, BGIOSGA026927, BGIOSGA000770, BGIOSGA010141, BGIOSGA032573,
BGIOSGA009793, BGIOSGA032608, BGIOSGA019259, BGIOSGA031084, BGIOSGA015058, BGIOSGA010614, BGIOSGA013954, BGIOSGA005857, BGIOSGA008191, BGIOSGA011385, BGIOSGA004561, BGIOSGA037021, BGIOSGA016671, BGIOSGA029983, BGIOSGA024797, BGIOSGA036069, BGIOSGA034690, BGIOSGA009276, BGIOSGA037125, BGIOSGA022578, BGIOSGA003617, BGIOSGA013517, BGIOSGA015140, BGIOSGA006884, BGIOSGA012339,
BGIOSGA029388, BGIOSGA031659, BGIOSGA007599, BGIOSGA011421, BGIOSGA020332, BGIOSGA011412, BGIOSGA037453, BGIOSGA029279, BGIOSGA009702, BGIOSGA005824, BGIOSGA001909, BGIOSGA006729, BGIOSGA002209, BGIOSGA017726, BGIOSGA035026, BGIOSGA026623, BGIOSGA008282, BGIOSGA038641, BGIOSGA036108, BGIOSGA007312, BGIOSGA018873, BGIOSGA014838, BGIOSGA000230, BGIOSGA037708, BGIOSGA021330,
BGIOSGA038796, BGIOSGA039837, BGIOSGA030967, BGIOSGA019222, BGIOSGA029842, BGIOSGA038483, BGIOSGA019298, BGIOSGA036022, BGIOSGA021600, BGIOSGA018862, BGIOSGA017144, BGIOSGA010861, BGIOSGA028741, BGIOSGA019208, BGIOSGA008415, BGIOSGA015010, BGIOSGA016957, BGIOSGA017132, BGIOSGA008618, BGIOSGA017108, BGIOSGA005296, BGIOSGA011312, BGIOSGA029208, BGIOSGA030848, BGIOSGA021864,
BGIOSGA033105, BGIOSGA031351, BGIOSGA007004, BGIOSGA005376, BGIOSGA019424, BGIOSGA005338, BGIOSGA009857, BGIOSGA021551, BGIOSGA025920, BGIOSGA021030, BGIOSGA006902, BGIOSGA011299, BGIOSGA035440, BGIOSGA028761, BGIOSGA031398, BGIOSGA030111, BGIOSGA031943, BGIOSGA008491, BGIOSGA002284, BGIOSGA030877, BGIOSGA005897, BGIOSGA006452, BGIOSGA018101, BGIOSGA036745, BGIOSGA007073,
BGIOSGA011210, BGIOSGA006550, BGIOSGA019700, BGIOSGA017808, BGIOSGA034848, BGIOSGA020192, BGIOSGA038613, BGIOSGA028702, BGIOSGA009945, BGIOSGA037001, BGIOSGA004685, BGIOSGA038133, BGIOSGA012744, BGIOSGA007347, BGIOSGA013841, BGIOSGA039079, BGIOSGA006163, BGIOSGA022704, BGIOSGA008417, BGIOSGA008199, BGIOSGA028708, BGIOSGA032138, BGIOSGA030174, BGIOSGA000501, BGIOSGA012438,
BGIOSGA011964, BGIOSGA004773, BGIOSGA014235, BGIOSGA034651, BGIOSGA005009, BGIOSGA020007, BGIOSGA016196, BGIOSGA029302, BGIOSGA031048, BGIOSGA005481, BGIOSGA034477, BGIOSGA001067, BGIOSGA003528, BGIOSGA019779, BGIOSGA037081, BGIOSGA001985, BGIOSGA026817, BGIOSGA027197, BGIOSGA012910, BGIOSGA018858, BGIOSGA007023, BGIOSGA002174, BGIOSGA005686, BGIOSGA013849, BGIOSGA007244,
BGIOSGA025317, BGIOSGA008337, BGIOSGA003917, BGIOSGA039121, BGIOSGA027719, BGIOSGA004374, BGIOSGA021575, BGIOSGA027126, BGIOSGA029044, BGIOSGA001442, BGIOSGA002266, BGIOSGA013616, BGIOSGA005876, BGIOSGA001432, BGIOSGA016451, BGIOSGA020971, BGIOSGA034592, BGIOSGA021762, BGIOSGA033572, BGIOSGA015046, BGIOSGA034805, BGIOSGA009195, BGIOSGA006281, BGIOSGA010962, BGIOSGA008928,
BGIOSGA031729, BGIOSGA010534, BGIOSGA017977, BGIOSGA003738, BGIOSGA035901, BGIOSGA024287, BGIOSGA028496, BGIOSGA037127, BGIOSGA023482, BGIOSGA032656, BGIOSGA016472, BGIOSGA021578, BGIOSGA006889, BGIOSGA009551, BGIOSGA023238, BGIOSGA024478, BGIOSGA031575, BGIOSGA035796, BGIOSGA017379, BGIOSGA001902, BGIOSGA018505, BGIOSGA036047, BGIOSGA019133, BGIOSGA006669, BGIOSGA033560,
BGIOSGA033802, BGIOSGA029359, BGIOSGA017551, BGIOSGA021501, BGIOSGA033467, BGIOSGA015277, BGIOSGA031064, BGIOSGA011003, BGIOSGA021834, BGIOSGA017299, BGIOSGA028146, BGIOSGA029357, BGIOSGA031426, BGIOSGA025931, BGIOSGA003438, BGIOSGA029395, BGIOSGA006347, BGIOSGA032318, BGIOSGA017056, BGIOSGA034260, BGIOSGA004260, BGIOSGA017003, BGIOSGA033296, BGIOSGA027975, BGIOSGA033612,
BGIOSGA004682, BGIOSGA025676, BGIOSGA025999, BGIOSGA013745, BGIOSGA014696, BGIOSGA028557, BGIOSGA029528, BGIOSGA029122, BGIOSGA028633, BGIOSGA001716, BGIOSGA006516, BGIOSGA002659, BGIOSGA033076, BGIOSGA030489, BGIOSGA010047, BGIOSGA034234, BGIOSGA034517, BGIOSGA016640, BGIOSGA003311, BGIOSGA032849, BGIOSGA031644, BGIOSGA023362, BGIOSGA014050, BGIOSGA035991, BGIOSGA029362,
BGIOSGA004510, BGIOSGA023437, BGIOSGA010273, BGIOSGA012462, BGIOSGA017964, BGIOSGA032004, BGIOSGA011456, BGIOSGA003749, BGIOSGA030140, BGIOSGA008179, BGIOSGA000372, BGIOSGA003376, BGIOSGA002698, BGIOSGA025201, BGIOSGA029797, BGIOSGA024439, BGIOSGA012435, BGIOSGA038459, BGIOSGA006239, BGIOSGA003936, BGIOSGA033188, BGIOSGA014423, BGIOSGA015050, BGIOSGA015437, BGIOSGA037053,
BGIOSGA011894, BGIOSGA023320, BGIOSGA027052, BGIOSGA036485, BGIOSGA030439, BGIOSGA034384, BGIOSGA007192, BGIOSGA009203, BGIOSGA035339, BGIOSGA026648, BGIOSGA009075, BGIOSGA016753, BGIOSGA028347, BGIOSGA034831, BGIOSGA029332, BGIOSGA035660, BGIOSGA035371, BGIOSGA019657, BGIOSGA036925, BGIOSGA038621, BGIOSGA009854, BGIOSGA028603, BGIOSGA021015, BGIOSGA022607, BGIOSGA005432,
BGIOSGA013548, BGIOSGA031871, BGIOSGA028098, BGIOSGA003605, BGIOSGA002446, BGIOSGA023950, BGIOSGA031611, BGIOSGA012330, BGIOSGA002504, BGIOSGA005877, BGIOSGA036335, BGIOSGA025529, BGIOSGA023003, BGIOSGA034267, BGIOSGA013430, BGIOSGA009047, BGIOSGA003670, BGIOSGA021309, BGIOSGA036598, BGIOSGA024995, BGIOSGA000500, BGIOSGA006448, BGIOSGA022200, BGIOSGA033788, BGIOSGA028281,
BGIOSGA036018, BGIOSGA015066, BGIOSGA024745, BGIOSGA018695, BGIOSGA007926, BGIOSGA023996, BGIOSGA030328, BGIOSGA001801, BGIOSGA035700, BGIOSGA026386, BGIOSGA037579, BGIOSGA001337, BGIOSGA010028, BGIOSGA023567, BGIOSGA039735, BGIOSGA004754, BGIOSGA007741, BGIOSGA002849, BGIOSGA037683, BGIOSGA028989, BGIOSGA018096, BGIOSGA026625, BGIOSGA018208, BGIOSGA002708, BGIOSGA022468,
BGIOSGA034523, BGIOSGA021725, BGIOSGA019949, BGIOSGA008405, BGIOSGA024273, BGIOSGA035725, BGIOSGA007932, BGIOSGA035869, BGIOSGA013643, BGIOSGA026673, BGIOSGA012444, BGIOSGA007500, BGIOSGA014985, BGIOSGA037621, BGIOSGA013622, BGIOSGA020677, BGIOSGA029164, BGIOSGA006329, BGIOSGA007035, BGIOSGA027423, BGIOSGA009309, BGIOSGA009985, BGIOSGA038246, BGIOSGA007889, BGIOSGA011943,
BGIOSGA012074, BGIOSGA000681, BGIOSGA010912, BGIOSGA010356, BGIOSGA023256, BGIOSGA011220, BGIOSGA037592, BGIOSGA005839, BGIOSGA021213, BGIOSGA009314, BGIOSGA016590, BGIOSGA018634, BGIOSGA018213, BGIOSGA026224, BGIOSGA000978, BGIOSGA001287, BGIOSGA000226, BGIOSGA010815, BGIOSGA030685, BGIOSGA016058, BGIOSGA036973, BGIOSGA025515, BGIOSGA000391, BGIOSGA024568, BGIOSGA023366,
BGIOSGA011540, BGIOSGA013750, BGIOSGA025756, BGIOSGA026326, BGIOSGA002673, BGIOSGA019577, BGIOSGA023195, BGIOSGA014397, BGIOSGA021046, BGIOSGA035157, BGIOSGA021170, BGIOSGA012581, BGIOSGA035567, BGIOSGA022246, BGIOSGA033864, BGIOSGA025604, BGIOSGA032999, BGIOSGA025786, BGIOSGA034266, BGIOSGA015476, BGIOSGA010685, BGIOSGA003432, BGIOSGA017166, BGIOSGA007877, BGIOSGA009829,
BGIOSGA033936, BGIOSGA002322, BGIOSGA038404, BGIOSGA001936, BGIOSGA037505, BGIOSGA034593, BGIOSGA025496, BGIOSGA010980, BGIOSGA017491, BGIOSGA005930, BGIOSGA006925, BGIOSGA002401, BGIOSGA022382, BGIOSGA021913, BGIOSGA025985, BGIOSGA023243, BGIOSGA034644, BGIOSGA019102, BGIOSGA028462, BGIOSGA001467, BGIOSGA011922, BGIOSGA028978, BGIOSGA003857, BGIOSGA035803, BGIOSGA016598,
BGIOSGA008951, BGIOSGA013818, BGIOSGA026835, BGIOSGA014924, BGIOSGA001307, BGIOSGA030697, BGIOSGA016778, BGIOSGA021312, BGIOSGA027918, BGIOSGA012889, BGIOSGA029729, BGIOSGA001338, BGIOSGA019943, BGIOSGA018790, BGIOSGA004083, BGIOSGA018534, BGIOSGA003118, BGIOSGA012419, BGIOSGA015930, BGIOSGA037457, BGIOSGA014925, BGIOSGA025499, BGIOSGA035124, BGIOSGA014336, BGIOSGA018839,
BGIOSGA028025, BGIOSGA029238, BGIOSGA021287, BGIOSGA034719, BGIOSGA006863, BGIOSGA005693, BGIOSGA007220, BGIOSGA027524, BGIOSGA015197, BGIOSGA039082, BGIOSGA014252, BGIOSGA015715, BGIOSGA003616, BGIOSGA023219, BGIOSGA033769, BGIOSGA037255, BGIOSGA024034, BGIOSGA019674, BGIOSGA015205, BGIOSGA004389, BGIOSGA031593, BGIOSGA020962, BGIOSGA020904, BGIOSGA013596, BGIOSGA035864,
BGIOSGA034330, BGIOSGA006874, BGIOSGA007817, BGIOSGA022380, BGIOSGA000482, BGIOSGA000007, BGIOSGA006386, BGIOSGA027905, BGIOSGA028787, BGIOSGA002630, BGIOSGA029121, BGIOSGA021680, BGIOSGA012974, BGIOSGA012906, BGIOSGA036308, BGIOSGA037469, BGIOSGA025570, BGIOSGA004532, BGIOSGA019213, BGIOSGA019752, BGIOSGA036863, BGIOSGA023670, BGIOSGA004646, BGIOSGA031564, BGIOSGA019421,
BGIOSGA031622, BGIOSGA019252, BGIOSGA005056, BGIOSGA003296, BGIOSGA029515, BGIOSGA001916, BGIOSGA023467, BGIOSGA003678, BGIOSGA033128, BGIOSGA017650, BGIOSGA000850, BGIOSGA020733, BGIOSGA011526, BGIOSGA005601, BGIOSGA023316, BGIOSGA004863, BGIOSGA011542, BGIOSGA022503, BGIOSGA019180, BGIOSGA009163, BGIOSGA021777, BGIOSGA037852, BGIOSGA015244, BGIOSGA005391, BGIOSGA004643,
BGIOSGA002538, BGIOSGA036300, BGIOSGA033763, BGIOSGA005802, BGIOSGA021644, BGIOSGA029390, BGIOSGA021521, BGIOSGA010238, BGIOSGA031612, BGIOSGA007326, BGIOSGA016518, BGIOSGA005162, BGIOSGA034142, BGIOSGA035861, BGIOSGA027136, BGIOSGA004853, BGIOSGA036468, BGIOSGA013609, BGIOSGA002365, BGIOSGA002881, BGIOSGA015240, BGIOSGA006272, BGIOSGA017223, BGIOSGA008725, BGIOSGA027926,
BGIOSGA016693, BGIOSGA019801, BGIOSGA000653, BGIOSGA024615, BGIOSGA022343, BGIOSGA015666, BGIOSGA014476, BGIOSGA020099, BGIOSGA037060, BGIOSGA002930, BGIOSGA012111, BGIOSGA019380, BGIOSGA007277, BGIOSGA005973, BGIOSGA020770, BGIOSGA036887, BGIOSGA038178, BGIOSGA026677, BGIOSGA036059, BGIOSGA029284, BGIOSGA036165, BGIOSGA009820, BGIOSGA028675, BGIOSGA008976, BGIOSGA031392,
BGIOSGA000064, BGIOSGA036324, BGIOSGA029874, BGIOSGA002238, BGIOSGA013676, BGIOSGA029605, BGIOSGA000888, BGIOSGA012091, BGIOSGA027209, BGIOSGA024915, BGIOSGA030453, BGIOSGA034960, BGIOSGA006541, BGIOSGA028657, BGIOSGA012415, BGIOSGA009335, BGIOSGA034401, BGIOSGA032091, BGIOSGA004799, BGIOSGA036662, BGIOSGA031162, BGIOSGA003603, BGIOSGA009021, BGIOSGA007492, BGIOSGA036562,
BGIOSGA015232, BGIOSGA023479, BGIOSGA012649, BGIOSGA027224, BGIOSGA026805, BGIOSGA038158, BGIOSGA024730, BGIOSGA030267, BGIOSGA027255, BGIOSGA000641, BGIOSGA024024, BGIOSGA029055, BGIOSGA021771, BGIOSGA029530, BGIOSGA036594, BGIOSGA037960, BGIOSGA033303, BGIOSGA040307, BGIOSGA028621, BGIOSGA033526, BGIOSGA021542, BGIOSGA015739, BGIOSGA010414, BGIOSGA021628, BGIOSGA034177,
BGIOSGA022965, BGIOSGA013113, BGIOSGA012007, BGIOSGA016751, BGIOSGA009427, BGIOSGA034509, BGIOSGA027467, BGIOSGA026305, BGIOSGA032695, BGIOSGA023883, BGIOSGA024880, BGIOSGA034794, BGIOSGA010563, BGIOSGA000167, BGIOSGA007084, BGIOSGA006431, BGIOSGA008747, BGIOSGA005207, BGIOSGA003516, BGIOSGA029742, BGIOSGA009619, BGIOSGA025661, BGIOSGA034554, BGIOSGA012409, BGIOSGA029218,
BGIOSGA022912, BGIOSGA023981, BGIOSGA017226, BGIOSGA018977, BGIOSGA020014, BGIOSGA001223, BGIOSGA010251, BGIOSGA029114, BGIOSGA029907, BGIOSGA019760, BGIOSGA039105, BGIOSGA031646, BGIOSGA001701, BGIOSGA016246, BGIOSGA031081, BGIOSGA025455, BGIOSGA000915, BGIOSGA000140, BGIOSGA025281, BGIOSGA035565, BGIOSGA032505, BGIOSGA008520, BGIOSGA026575, BGIOSGA034044, BGIOSGA032130,
BGIOSGA029068, BGIOSGA017290, BGIOSGA009324, BGIOSGA034966, BGIOSGA009583, BGIOSGA019759, BGIOSGA007207, BGIOSGA030444, BGIOSGA020776, BGIOSGA002705, BGIOSGA026200, BGIOSGA011115, BGIOSGA000219, BGIOSGA025695, BGIOSGA039975, BGIOSGA020631, BGIOSGA004947, BGIOSGA018123, BGIOSGA016005, BGIOSGA021842, BGIOSGA026369, BGIOSGA036372, BGIOSGA010008, BGIOSGA035883, BGIOSGA029062,
BGIOSGA012271, BGIOSGA028064, BGIOSGA035974, BGIOSGA025244, BGIOSGA008264, BGIOSGA002873, BGIOSGA012959, BGIOSGA013799, BGIOSGA011194, BGIOSGA023235, BGIOSGA015956, BGIOSGA035002, BGIOSGA021682, BGIOSGA018127, BGIOSGA037266, BGIOSGA012855, BGIOSGA014376, BGIOSGA020043, BGIOSGA007271, BGIOSGA012128, BGIOSGA029004, BGIOSGA025216, BGIOSGA013253, BGIOSGA021620, BGIOSGA038583,
BGIOSGA007950, BGIOSGA010961, BGIOSGA007788, BGIOSGA009090, BGIOSGA034355, BGIOSGA001644, BGIOSGA033220, BGIOSGA001190, BGIOSGA008038, BGIOSGA021815, BGIOSGA008854, BGIOSGA022632, BGIOSGA026055, BGIOSGA001973, BGIOSGA020061, BGIOSGA027985, BGIOSGA035904, BGIOSGA013537, BGIOSGA011758, BGIOSGA013006, BGIOSGA003804, BGIOSGA011056, BGIOSGA006673, BGIOSGA028744, BGIOSGA006996,
BGIOSGA026776, BGIOSGA000884, BGIOSGA008659, BGIOSGA032385, BGIOSGA021878, BGIOSGA025238, BGIOSGA017194, BGIOSGA004781, BGIOSGA011800, BGIOSGA012761, BGIOSGA023265, BGIOSGA005860, BGIOSGA010733, BGIOSGA008430, BGIOSGA020056, BGIOSGA032536, BGIOSGA006560, BGIOSGA022331, BGIOSGA025437, BGIOSGA015341, BGIOSGA024358, BGIOSGA016617, BGIOSGA023655, BGIOSGA019187, BGIOSGA011976,
BGIOSGA013401, BGIOSGA019191, BGIOSGA017562, BGIOSGA003004, BGIOSGA005279, BGIOSGA006776, BGIOSGA022127, BGIOSGA014285, BGIOSGA030990, BGIOSGA009707, BGIOSGA014770, BGIOSGA026847, BGIOSGA003994, BGIOSGA031620, BGIOSGA033055, BGIOSGA037593, BGIOSGA023878, BGIOSGA031282, BGIOSGA031107, BGIOSGA016175, BGIOSGA008886, BGIOSGA018762, BGIOSGA023894, BGIOSGA037532, BGIOSGA002145,
BGIOSGA029565, BGIOSGA033877, BGIOSGA006656, BGIOSGA002936, BGIOSGA013063, BGIOSGA004166, BGIOSGA040103, BGIOSGA008033, BGIOSGA006712, BGIOSGA008189, BGIOSGA023885, BGIOSGA003997, BGIOSGA023382, BGIOSGA005478, BGIOSGA037039, BGIOSGA022436, BGIOSGA007707, BGIOSGA039797, BGIOSGA008612, BGIOSGA018152, BGIOSGA000456, BGIOSGA028749, BGIOSGA003056, BGIOSGA035896, BGIOSGA035998,
BGIOSGA037100, BGIOSGA037219, BGIOSGA001461, BGIOSGA002588, BGIOSGA020513, BGIOSGA010011, BGIOSGA026829, BGIOSGA013215, BGIOSGA018846, BGIOSGA003970, BGIOSGA031399, BGIOSGA008945, BGIOSGA020594, BGIOSGA005515, BGIOSGA023493, BGIOSGA035279, BGIOSGA009194, BGIOSGA026445, BGIOSGA038875, BGIOSGA003063, BGIOSGA037979, BGIOSGA007152, BGIOSGA011289, BGIOSGA004930, BGIOSGA020410,
BGIOSGA035814, BGIOSGA028183, BGIOSGA019275, BGIOSGA029532, BGIOSGA024391, BGIOSGA018070, BGIOSGA011816, BGIOSGA019037, BGIOSGA008406, BGIOSGA012054, BGIOSGA011929, BGIOSGA018640, BGIOSGA018314, BGIOSGA007094, BGIOSGA032307, BGIOSGA011377, BGIOSGA036422, BGIOSGA015220, BGIOSGA025930, BGIOSGA009599, BGIOSGA020277, BGIOSGA007507, BGIOSGA032295, BGIOSGA014887, BGIOSGA025521,
BGIOSGA018689, BGIOSGA003402, BGIOSGA000453, BGIOSGA007233, BGIOSGA039676, BGIOSGA034826, BGIOSGA026126, BGIOSGA007227, BGIOSGA004567, BGIOSGA026960, BGIOSGA016312, BGIOSGA006756, BGIOSGA017995, BGIOSGA005240, BGIOSGA025970, BGIOSGA018612, BGIOSGA027384, BGIOSGA007458, BGIOSGA011437, BGIOSGA016341, BGIOSGA024796, BGIOSGA020647, BGIOSGA027010, BGIOSGA017453, BGIOSGA009280,
BGIOSGA006481, BGIOSGA020558, BGIOSGA038504, BGIOSGA003837, BGIOSGA010083, BGIOSGA012803, BGIOSGA028021, BGIOSGA036550, BGIOSGA022107, BGIOSGA031940, BGIOSGA012720, BGIOSGA024144, BGIOSGA014225, BGIOSGA035885, BGIOSGA009821, BGIOSGA027092, BGIOSGA016804, BGIOSGA019436, BGIOSGA032506, BGIOSGA023773, BGIOSGA027522, BGIOSGA001714, BGIOSGA030810, BGIOSGA001422, BGIOSGA021629,
BGIOSGA034222, BGIOSGA036184, BGIOSGA004659, BGIOSGA007217, BGIOSGA018556, BGIOSGA039302, BGIOSGA036305, BGIOSGA001365, BGIOSGA023910, BGIOSGA033156, BGIOSGA007264, BGIOSGA011288, BGIOSGA016609, BGIOSGA038937, BGIOSGA036053, BGIOSGA025139, BGIOSGA018202, BGIOSGA036716, BGIOSGA034107, BGIOSGA006285, BGIOSGA012355, BGIOSGA022323, BGIOSGA006314, BGIOSGA011746, BGIOSGA009264,
BGIOSGA010867, BGIOSGA031175, BGIOSGA023277, BGIOSGA013286, BGIOSGA011616, BGIOSGA019287, BGIOSGA029473, BGIOSGA013440, BGIOSGA006013, BGIOSGA020472, BGIOSGA014263, BGIOSGA033396, BGIOSGA028933, BGIOSGA010715, BGIOSGA013943, BGIOSGA030664, BGIOSGA033834, BGIOSGA005003, BGIOSGA009342, BGIOSGA028743, BGIOSGA022073, BGIOSGA014214, BGIOSGA019256, BGIOSGA029096, BGIOSGA010205,
BGIOSGA024423, BGIOSGA014182, BGIOSGA021235, BGIOSGA037315, BGIOSGA028862, BGIOSGA012464, BGIOSGA023324, BGIOSGA032146, BGIOSGA023533, BGIOSGA026324, BGIOSGA037676, BGIOSGA028259, BGIOSGA007153, BGIOSGA002393, BGIOSGA025325, BGIOSGA026664, BGIOSGA004562, BGIOSGA023051, BGIOSGA030366, BGIOSGA022412, BGIOSGA023814, BGIOSGA011875, BGIOSGA037367, BGIOSGA009767, BGIOSGA027628,
BGIOSGA034241, BGIOSGA008477, BGIOSGA007329, BGIOSGA024608, BGIOSGA020542, BGIOSGA031055, BGIOSGA012946, BGIOSGA028914, BGIOSGA033149, BGIOSGA028894, BGIOSGA021105, BGIOSGA023376, BGIOSGA024888, BGIOSGA031005, BGIOSGA028022, BGIOSGA035501, BGIOSGA023100, BGIOSGA029039, BGIOSGA027741, BGIOSGA038471, BGIOSGA001491, BGIOSGA003868, BGIOSGA005723, BGIOSGA037477, BGIOSGA011896,
BGIOSGA002625, BGIOSGA027618, BGIOSGA032824, BGIOSGA021728, BGIOSGA002713, BGIOSGA007256, BGIOSGA028886, BGIOSGA017723, BGIOSGA037716, BGIOSGA031624, BGIOSGA037731, BGIOSGA031781, BGIOSGA008613, BGIOSGA035302, BGIOSGA030741, BGIOSGA007601, BGIOSGA012768, BGIOSGA038751, BGIOSGA016295, BGIOSGA021498, BGIOSGA024898, BGIOSGA037292, BGIOSGA010673, BGIOSGA011171, BGIOSGA017606,
BGIOSGA030814, BGIOSGA019183, BGIOSGA014960, BGIOSGA036218, BGIOSGA032288, BGIOSGA002225, BGIOSGA000113, BGIOSGA000228, BGIOSGA014752, BGIOSGA026446, BGIOSGA029079, BGIOSGA033759, BGIOSGA019221, BGIOSGA018469, BGIOSGA038527, BGIOSGA037452, BGIOSGA009541, BGIOSGA026984, BGIOSGA004029, BGIOSGA009645, BGIOSGA019152, BGIOSGA030804, BGIOSGA026397, BGIOSGA002689, BGIOSGA012231,
BGIOSGA034402, BGIOSGA035564, BGIOSGA022441, BGIOSGA026163, BGIOSGA011725, BGIOSGA029193, BGIOSGA003035, BGIOSGA009613, BGIOSGA005011, BGIOSGA012786, BGIOSGA013800, BGIOSGA003247, BGIOSGA014140, BGIOSGA025303, BGIOSGA026363, BGIOSGA020104, BGIOSGA000272, BGIOSGA024196, BGIOSGA006402, BGIOSGA034009, BGIOSGA029977, BGIOSGA014386, BGIOSGA006409, BGIOSGA009445, BGIOSGA031316,
BGIOSGA032037, BGIOSGA011420, BGIOSGA039160, BGIOSGA007613, BGIOSGA008304, BGIOSGA003084, BGIOSGA021548, BGIOSGA034120, BGIOSGA000638, BGIOSGA007309, BGIOSGA037096, BGIOSGA018025, BGIOSGA004878, BGIOSGA025672, BGIOSGA017615, BGIOSGA015202, BGIOSGA012051, BGIOSGA027532, BGIOSGA033232, BGIOSGA009546, BGIOSGA036923, BGIOSGA037395, BGIOSGA021971, BGIOSGA008798, BGIOSGA030667,
BGIOSGA001381, BGIOSGA014923, BGIOSGA027732, BGIOSGA039859, BGIOSGA022335, BGIOSGA006381, BGIOSGA037410, BGIOSGA021672, BGIOSGA021054, BGIOSGA002480, BGIOSGA006999, BGIOSGA016538, BGIOSGA002702, BGIOSGA009442, BGIOSGA031477, BGIOSGA003843, BGIOSGA034075, BGIOSGA013561, BGIOSGA027838, BGIOSGA025006, BGIOSGA019020, BGIOSGA002622, BGIOSGA024822, BGIOSGA013837, BGIOSGA034031,
BGIOSGA028968, BGIOSGA008982, BGIOSGA028772, BGIOSGA000685, BGIOSGA036703, BGIOSGA022332, BGIOSGA032884, BGIOSGA025396, BGIOSGA001419, BGIOSGA018216, BGIOSGA037856, BGIOSGA031455, BGIOSGA014446, BGIOSGA035485, BGIOSGA013243, BGIOSGA000950, BGIOSGA011064, BGIOSGA024524, BGIOSGA034784, BGIOSGA004738, BGIOSGA007798, BGIOSGA006317, BGIOSGA025877, BGIOSGA019073, BGIOSGA019109,
BGIOSGA001881, BGIOSGA006687, BGIOSGA035837, BGIOSGA026952, BGIOSGA028179, BGIOSGA020174, BGIOSGA004586, BGIOSGA015357, BGIOSGA021471, BGIOSGA017171, BGIOSGA003669, BGIOSGA005507, BGIOSGA008704, BGIOSGA025076, BGIOSGA008478, BGIOSGA036276, BGIOSGA010928, BGIOSGA010745, BGIOSGA004793, BGIOSGA013898, BGIOSGA039024, BGIOSGA015602, BGIOSGA003314, BGIOSGA033018, BGIOSGA033705,
BGIOSGA028428, BGIOSGA013983, BGIOSGA023745, BGIOSGA032595, BGIOSGA029118, BGIOSGA002262, BGIOSGA034847, BGIOSGA013675, BGIOSGA012718, BGIOSGA034171, BGIOSGA018776, BGIOSGA033215, BGIOSGA012446, BGIOSGA015099, BGIOSGA032294, BGIOSGA036546, BGIOSGA010591, BGIOSGA001225, BGIOSGA000261, BGIOSGA035876, BGIOSGA031243, BGIOSGA009650, BGIOSGA036049, BGIOSGA005474, BGIOSGA015558,
BGIOSGA013577, BGIOSGA019877, BGIOSGA013782, BGIOSGA029755, BGIOSGA016300, BGIOSGA004215, BGIOSGA023178, BGIOSGA029843, BGIOSGA020541, BGIOSGA031554, BGIOSGA037855, BGIOSGA003758, BGIOSGA020042, BGIOSGA034024, BGIOSGA013747, BGIOSGA015480, BGIOSGA040687, BGIOSGA020122, BGIOSGA001961, BGIOSGA036715, BGIOSGA031106, BGIOSGA036244, BGIOSGA028630, BGIOSGA014995, BGIOSGA011576,
BGIOSGA031863, BGIOSGA024813, BGIOSGA033241, BGIOSGA026533, BGIOSGA015690, BGIOSGA007776, BGIOSGA013221, BGIOSGA003832, BGIOSGA029419, BGIOSGA012604, BGIOSGA032947, BGIOSGA038544, BGIOSGA019228, BGIOSGA000961, BGIOSGA039854, BGIOSGA009395, BGIOSGA021444, BGIOSGA005294, BGIOSGA027868, BGIOSGA032624, BGIOSGA018142, BGIOSGA036381, BGIOSGA011034, BGIOSGA037689, BGIOSGA007498,
BGIOSGA022622, BGIOSGA011874, BGIOSGA007919, BGIOSGA028590, BGIOSGA032220, BGIOSGA005882, BGIOSGA007479, BGIOSGA003102, BGIOSGA031534, BGIOSGA031077, BGIOSGA000597, BGIOSGA008825, BGIOSGA007520, BGIOSGA012562, BGIOSGA009684, BGIOSGA005691, BGIOSGA021177, BGIOSGA016718, BGIOSGA015069, BGIOSGA004994, BGIOSGA040111, BGIOSGA019084, BGIOSGA002030, BGIOSGA001552, BGIOSGA013355,
BGIOSGA029411, BGIOSGA022444, BGIOSGA019605, BGIOSGA014828, BGIOSGA007750, BGIOSGA033878, BGIOSGA018280, BGIOSGA017109, BGIOSGA019054, BGIOSGA005822, BGIOSGA003736, BGIOSGA014613, BGIOSGA035832, BGIOSGA014457, BGIOSGA022284, BGIOSGA009155, BGIOSGA023735, BGIOSGA017633, BGIOSGA014447, BGIOSGA002964, BGIOSGA003503, BGIOSGA022786, BGIOSGA024220, BGIOSGA025814, BGIOSGA036499,
BGIOSGA035358, BGIOSGA024671, BGIOSGA022305, BGIOSGA030776, BGIOSGA000247, BGIOSGA010813, BGIOSGA011321, BGIOSGA027763, BGIOSGA034945, BGIOSGA011877, BGIOSGA008431, BGIOSGA001787, BGIOSGA032556, BGIOSGA006600, BGIOSGA014380, BGIOSGA016183, BGIOSGA019080, BGIOSGA018930, BGIOSGA000215, BGIOSGA001323, BGIOSGA013212, BGIOSGA015682, BGIOSGA015038, BGIOSGA031544, BGIOSGA020294
